Pathway: Aminoacyl-tRNA biosynthesis - Anaerostipes rhamnosivorans
KEGG pathway arf00970
Organism: Anaerostipes rhamnosivorans (Prokaryotes > Bacteria > Clostridia > Anaerostipes)
Derived from the reference map by orthology, which does not show that the pathway is active here.
Class: Genetic Information Processing > Translation

## Reactions
* L-Tyrosine => L-Tyrosyl-tRNA(Tyr). ATP + L-Tyrosine + tRNA(Tyr) <=> AMP + Diphosphate + L-Tyrosyl-tRNA(Tyr) (R02918, EC 6.1.1.1). Catalysed by tyrosyl-tRNA synthetase: AR1Y2_1445.
* L-Alanine => L-Alanyl-tRNA. ATP + L-Alanine + tRNA(Ala) <=> AMP + Diphosphate + L-Alanyl-tRNA (R03038, EC 6.1.1.7). Catalysed by alanyl-tRNA synthetase: AR1Y2_1603.
* L-Arginine => L-Arginyl-tRNA(Arg). ATP + L-Arginine + tRNA(Arg) <=> AMP + Diphosphate + L-Arginyl-tRNA(Arg) (R03646, EC 6.1.1.19). Catalysed by arginyl-tRNA synthetase: AR1Y2_3546.
* L-Asparagine => L-Asparaginyl-tRNA(Asn). ATP + L-Asparagine + tRNA(Asn) <=> AMP + Diphosphate + L-Asparaginyl-tRNA(Asn) (R03648, EC 6.1.1.22). Catalysed by asparaginyl-tRNA synthetase: AR1Y2_0037.
* L-Asparaginyl-tRNA(Asn) => L-Aspartyl-tRNA(Asn). L-Asparaginyl-tRNA(Asn) + L-Glutamate + Orthophosphate + ADP <=> L-Aspartyl-tRNA(Asn) + L-Glutamine + ATP + H2O (R04212, EC 6.3.5.6). Catalysed by aspartyl-tRNA(Asn)/glutamyl-tRNA(Gln) amidotransferase subunit A: AR1Y2_2539; aspartyl-tRNA(Asn)/glutamyl-tRNA(Gln) amidotransferase subunit B: AR1Y2_2538; aspartyl-tRNA(Asn)/glutamyl-tRNA(Gln) amidotransferase subunit C: AR1Y2_2540.
* L-Cysteine => L-Cysteinyl-tRNA(Cys). ATP + L-Cysteine + tRNA(Cys) <=> AMP + Diphosphate + L-Cysteinyl-tRNA(Cys) (R03650, EC 6.1.1.16). Catalysed by cysteinyl-tRNA synthetase: AR1Y2_2384.
* L-Glutamine => Glutaminyl-tRNA. ATP + L-Glutamine + tRNA(Gln) <=> AMP + Diphosphate + Glutaminyl-tRNA (R03652, EC 6.1.1.18). Catalysed by glutaminyl-tRNA synthetase: AR1Y2_2573.
* Glutaminyl-tRNA => L-Glutamyl-tRNA(Gln). Glutaminyl-tRNA + L-Glutamate + Orthophosphate + ADP <=> L-Glutamyl-tRNA(Gln) + L-Glutamine + ATP + H2O (R03905, EC 6.3.5.7). Catalysed by aspartyl-tRNA(Asn)/glutamyl-tRNA(Gln) amidotransferase subunit A: AR1Y2_2539; aspartyl-tRNA(Asn)/glutamyl-tRNA(Gln) amidotransferase subunit B: AR1Y2_2538; aspartyl-tRNA(Asn)/glutamyl-tRNA(Gln) amidotransferase subunit C: AR1Y2_2540.
* Glycine => Glycyl-tRNA(Gly). ATP + Glycine + tRNA(Gly) <=> AMP + Diphosphate + Glycyl-tRNA(Gly) (R03654, EC 6.1.1.14). Catalysed by glycyl-tRNA synthetase: AR1Y2_2610.
* L-Histidine => L-Histidyl-tRNA(His). ATP + L-Histidine + tRNA(His) <=> AMP + Diphosphate + L-Histidyl-tRNA(His) (R03655, EC 6.1.1.21). Catalysed by histidyl-tRNA synthetase: AR1Y2_1982.
* L-Isoleucine => L-Isoleucyl-tRNA(Ile). ATP + L-Isoleucine + tRNA(Ile) <=> AMP + Diphosphate + L-Isoleucyl-tRNA(Ile) (R03656, EC 6.1.1.5). Catalysed by isoleucyl-tRNA synthetase: AR1Y2_3262.
* L-Leucine => L-Leucyl-tRNA. ATP + L-Leucine + tRNA(Leu) <=> AMP + Diphosphate + L-Leucyl-tRNA (R03657, EC 6.1.1.4). Catalysed by leucyl-tRNA synthetase: AR1Y2_2194.
* L-Lysine => L-Lysyl-tRNA. ATP + L-Lysine + tRNA(Lys) <=> AMP + Diphosphate + L-Lysyl-tRNA (R03658, EC 6.1.1.6). Catalysed by lysyl-tRNA synthetase, class II: AR1Y2_2910.
* L-Methionine => L-Methionyl-tRNA. ATP + L-Methionine + tRNA(Met) <=> AMP + Diphosphate + L-Methionyl-tRNA (R03659, EC 6.1.1.10). Catalysed by methionyl-tRNA synthetase: AR1Y2_0097.
* L-Methionyl-tRNA + 10-Formyltetrahydrofolate <=> Tetrahydrofolate + N-Formylmethionyl-tRNA (R03940, EC 2.1.2.9). Catalysed by methionyl-tRNA formyltransferase: AR1Y2_2551.
* L-Phenylalanine => L-Phenylalanyl-tRNA(Phe). ATP + L-Phenylalanine + tRNA(Phe) <=> AMP + Diphosphate + L-Phenylalanyl-tRNA(Phe) (R03660, EC 6.1.1.20). Catalysed by phenylalanyl-tRNA synthetase alpha chain: AR1Y2_1263; phenylalanyl-tRNA synthetase beta chain: AR1Y2_1264.
* L-Proline => L-Prolyl-tRNA(Pro). ATP + L-Proline + tRNA(Pro) <=> AMP + Diphosphate + L-Prolyl-tRNA(Pro) (R03661, EC 6.1.1.15). Catalysed by prolyl-tRNA synthetase: AR1Y2_0468.
* L-Serine => L-Seryl-tRNA(Ser). ATP + L-Serine + tRNA(Ser) <=> AMP + Diphosphate + L-Seryl-tRNA(Ser) (R03662, EC 6.1.1.11). Catalysed by seryl-tRNA synthetase: AR1Y2_3542.
* L-Threonine => L-Threonyl-tRNA(Thr). ATP + L-Threonine + tRNA(Thr) <=> AMP + Diphosphate + L-Threonyl-tRNA(Thr) (R03663, EC 6.1.1.3). Catalysed by threonyl-tRNA synthetase: AR1Y2_1764.
* L-Tryptophan => L-Tryptophanyl-tRNA(Trp). ATP + L-Tryptophan + tRNA(Trp) <=> AMP + Diphosphate + L-Tryptophanyl-tRNA(Trp) (R03664, EC 6.1.1.2). Catalysed by tryptophanyl-tRNA synthetase: AR1Y2_2373.
* L-Valine => L-Valyl-tRNA(Val). ATP + L-Valine + tRNA(Val) <=> AMP + Diphosphate + L-Valyl-tRNA(Val) (R03665, EC 6.1.1.9). Catalysed by valyl-tRNA synthetase: AR1Y2_2807.
* L-Aspartate => L-Aspartyl-tRNA(Asp). tRNA(Asp) + L-Aspartate + ATP <=> L-Aspartyl-tRNA(Asp) + Diphosphate + AMP (R05577, EC 6.1.1.12). Catalysed by aspartyl-tRNA synthetase: AR1Y2_0550, AR1Y2_1966.
* L-Glutamate => L-Glutamyl-tRNA(Glu). tRNA(Glu) + L-Glutamate + ATP <=> L-Glutamyl-tRNA(Glu) + Diphosphate + AMP (R05578, EC 6.1.1.17). Catalysed by glutamyl-tRNA synthetase: AR1Y2_2420.
* L-Serine => L-Seryl-tRNA(Sec). ATP + L-Serine + tRNA(Sec) <=> AMP + Diphosphate + L-Seryl-tRNA(Sec) (R08218, EC 6.1.1.11). Catalysed by seryl-tRNA synthetase: AR1Y2_3542.

## Other genes on the map
* AR1Y2_3617: tRNA-Asn [K14220]
* AR1Y2_3594: tRNA-Trp [K14235]
